GDP-L-fucose biosynthesis II (from L-fucose)

Organism: Ricinus communis
Source: CastorbeanCyc enzyme list, placed on PMN pathways by enzyme name (computationally predicted pathway/genome database)

Identifier: PWY-6
Synonyms: GDP-L-fucose biosynthesis (salvage pathway)
Pathway class: GDP-sugar Biosynthesis
Evidence in the reference record: author statement, experimental
References: PMID 5704313

Summary (from the reference record of this pathway):
General Information: L-Fucose is an important monosaccharide found in a diverse array of organisms. It is a carbohydrate component of bacterial lipopolysaccharides, mammalian and plant glycoproteins (such as the human antigenic glycoproteins or glycolipids of erythrocyte membranes) and various plant cell wall polysaccharides. It is found in xyloglucans and rhamnogalacturonans I and II. Fucosylation is performed by fucosyltransferases which require the activated form GDP-L-fucose (GDP-Fuc) as the donor substrate. The formation of UDP-Fuc occurs via two routes: a) a salvage pathway leading to the formation of UDP-Fuc from free L-fucose (this pathway), and b) a de novo synthesis route from GDP-D-mannose (GDP-L-fucose biosynthesis I (from GDP-D-mannose)). In plants, biosynthesis of GDP-L-fucose is thought to occur mainly through de novo synthesis. The primary role of the sugar salvage pathways is presumed to be in the recycling of sugars derived from the turnover of macromolecules such as polysaccharides, galactolipids and proteoglycans, which have sugar components. Although the presence of GDP-L-fucose pyrophosphorylase activity in sycamore cell cultures and corn roots has been suggested [PMID 5704313, 646802] no enzyme of this pathway have yet been described in plants.

Steps:
1. L-fucopyranose + ATP => β-L-fucose 1-phosphate + ADP + H+ (EC 2.7.1.52; FUCOKINASE-RXN)
   enzyme: L-fucokinase, encoded by 29742.T000011
2. H+ + β-L-fucose 1-phosphate + GTP => GDP-β-L-fucose + diphosphate (EC 2.7.7.30; 2.7.7.30-RXN)
   enzyme: GDP-L-fucose pyrophosphorylase, encoded by 29742.T000011

Genes (1): 29742.T000011
